MapMan bin: Cytoskeleton organisation > microfilament network > actin organisation > regulator protein (CAP1)
Species: Trifolium pratense
Database: MapMan bin assignment (PLAZA 5.0)
Identifier: 20.2.3.2
Parent bin: Cytoskeleton organisation > microfilament network > actin organisation

Genes assigned to this bin (3):
- TPR.G14489
- TPR.G11226
- TPR.G333
